Organism: Eucalyptus grandis
Source: MapMan bin assignment (PLAZA 5.0)

Genes assigned to this bin (1):
- LOC104440603 (DNA polymerase eta)

MapMan bin: DNA damage response > DNA repair polymerase activities > DNA polymerase eta (POLH)
Identifier: 14.2.1
Parent bin: DNA damage response > DNA repair polymerase activities
